A KEGG organism pathway
Organism: Virgibacillus phasianinus (Prokaryotes > Bacteria > Bacilli > Virgibacillus)
Derived from the reference map by orthology, which does not show that the pathway is active here.

## Interactions and regulation (reference wiring, genes placed by orthology)
- Key: -> activation, -| inhibition, => induced expression, =| repressed expression, --- binding, -+- dissociation, ..> indirect effect, -/- lost interaction, ... state change.
- CFK37_01110 [luxS] is linked to R-THMF (relation type not given)
- CFK37_07750 [spo0F] -> spo0A (phosphorylation)
- CFK37_13425 [spo0B] -> spo0A (phosphorylation)

## Genes
- CFK37_01110: S-ribosylhomocysteine lyase [K07173; EC 4.4.1.21]
- CFK37_15450: RNA chaperone Hfq [K03666]
- CFK37_04325: anthranilate synthase component I [K01657; EC 4.1.3.27]
- CFK37_04330: aminodeoxychorismate/anthranilate synthase component II [K01658; EC 4.1.3.27]
- CFK37_00780: long-chain fatty acid--CoA ligase [K01897; EC 6.2.1.3]
- CFK37_14455: long-chain fatty acid--CoA ligase [K01897; EC 6.2.1.3]
- CFK37_13150: long-chain fatty acid--CoA ligase [K01897; EC 6.2.1.3]
- ribD (CFK37_02400): riboflavin biosynthesis protein RibD [K11752; EC 3.5.4.26, 1.1.1.193]
- CFK37_11650: peptide ABC transporter substrate-binding protein [K15580]
- CFK37_05870: peptide ABC transporter substrate-binding protein [K15580]
- CFK37_05875: peptide ABC transporter substrate-binding protein [K15580]
- CFK37_10335: peptide ABC transporter substrate-binding protein [K15580]
- CFK37_10430: peptide ABC transporter substrate-binding protein [K15580]
- CFK37_07335: peptide ABC transporter substrate-binding protein [K15580]
- CFK37_07345: peptide ABC transporter substrate-binding protein [K15580]
- CFK37_10550: peptide ABC transporter substrate-binding protein [K15580]
- CFK37_10660: peptide ABC transporter substrate-binding protein [K15580]
- CFK37_18090: peptide ABC transporter substrate-binding protein [K15580]
- CFK37_14460: peptide ABC transporter substrate-binding protein [K15580]
- CFK37_07350: peptide ABC transporter permease [K15581]
- CFK37_07355: peptide ABC transporter permease [K15582]
- CFK37_07360: peptide ABC transporter ATP-binding protein [K15583]
- CFK37_07365: peptide ABC transporter ATP-binding protein [K10823]
- CFK37_08255: glutathione ABC transporter substrate-binding protein [K02035]
- CFK37_08245: peptide ABC transporter permease [K02033]
- CFK37_07270: ABC transporter permease [K02034]
- CFK37_08250: diguanylate cyclase [K02034]
- CFK37_17465: ABC transporter permease [K02034]
- CFK37_09260: peptide ABC transporter ATP-binding protein [K02031]
- CFK37_08260: peptide ABC transporter ATP-binding protein [K02031]
- CFK37_08265: peptide ABC transporter substrate-binding protein [K02032]
- CFK37_09265: peptide ABC transporter substrate-binding protein [K02032]
- CFK37_08705: tagatose-bisphosphate aldolase [K01635; EC 4.1.2.40]
- CFK37_06155: OxaA precursor [K03217]
- CFK37_17455: OxaA precursor [K03217]
- CFK37_09030: competence protein [K02250]
- CFK37_08060: competence protein [K02250]
- CFK37_00775: competence protein [K02250]
- CFK37_13500: protein translocase subunit SecDF [K12257]
- CFK37_05540: preprotein translocase subunit SecE [K03073]
- CFK37_11720: preprotein translocase subunit SecG [K03075]
- CFK37_05365: preprotein translocase subunit SecY [K03076]
- yajC (CFK37_13480): preprotein translocase subunit YajC [K03210]
- CFK37_11505: preprotein translocase subunit SecA [K03070; EC 7.4.2.8]
- CFK37_15815: signal recognition particle-docking protein FtsY [K03110]
- CFK37_15805: signal recognition particle protein [K03106; EC 3.6.5.4]
- CFK37_11480: DNA-binding response regulator [K07692]
- CFK37_07750: response regulator [K02490]
- CFK37_13425: hypothetical protein [K06375; EC 2.7.-.-]
- spo0A (CFK37_14365): sporulation transcription factor Spo0A [K07699]
- CFK37_18030: peptidase M4 family protein [K08777; EC 3.4.24.-]
- CFK37_18025: transcriptional regulator [K20480]
- CFK37_15895: transcriptional regulator [K20480]
- CFK37_02640: transcriptional regulator [K20480]

The pathway described above: Quorum sensing - Virgibacillus phasianinus
KEGG pathway vil02024
Class: Cellular Processes > Cellular community - prokaryotes

Quorum sensing (QS) is a regulatory system that allows bacteria to share information about cell density and adjust gene expression accordingly. All QS bacteria produce and release chemical signal molecules called autoinducers (AIs) that increase in concentration as a function of cell density. The most commonly studied AIs belong to one of the following three categories: acylated homoserine lactones, also referred to as AI-1, used by Gram-negative bacteria; peptide signals, used by Gram-positive bacteria; and AI-2, used by both Gram-negative and Gram-positive bacteria. QS can be divided into at least 4 steps: production of AIs by the bacterial cell; release of AIs, either actively or passively, into the surrounding environment; recognition of AIs by specific receptors; and leading to changes in gene regulation once they exceed a threshold concentration. The processes controlled by QS include virulence, competence, conjugation, antibiotic production, motility, sporulation, and biofilm formation.
